Fatty acid degradation - Rhizobium johnstonii
KEGG pathway rle00071
Organism: Rhizobium johnstonii (Prokaryotes > Bacteria > Alphaproteobacteria > Rhizobium)
Derived from the reference map by orthology, which does not show that the pathway is active here.
Class: Metabolism > Lipid metabolism

beta-Oxidation (module M00087, partly present):
(1) Palmitoyl-CoA => trans-Hexadec-2-enoyl-CoA. Palmitoyl-CoA + FAD <=> trans-Hexadec-2-enoyl-CoA + FADH2 (R01279, EC 1.3.8.7). Catalysed by acyl-CoA dehydrogenase: RL4596, pRL100145, pRL100376.
(2) trans-Hexadec-2-enoyl-CoA <=> (S)-3-Hydroxyhexadecanoyl-CoA. (S)-3-Hydroxyhexadecanoyl-CoA <=> trans-Hexadec-2-enoyl-CoA + H2O (R04738, EC 4.2.1.17). Catalysed by enoyl-CoA hydratase: RL0373; 3-hydroxyacyl-CoA dehydrogenase / enoyl-CoA hydratase / 3-hydroxybutyryl-CoA epimerase: RL0594.
(3) (S)-3-Hydroxyhexadecanoyl-CoA <=> 3-Oxopalmitoyl-CoA. (S)-3-Hydroxyhexadecanoyl-CoA + NAD+ <=> 3-Oxopalmitoyl-CoA + NADH + H+ (R04737, EC 1.1.1.35). Catalysed by 3-hydroxyacyl-CoA dehydrogenase / enoyl-CoA hydratase / 3-hydroxybutyryl-CoA epimerase: RL0594.
(4) 3-Oxopalmitoyl-CoA <=> Tetradecanoyl-CoA + Acetyl-CoA. Reaction R03991. No gene is listed for this step.
(5) Tetradecanoyl-CoA => trans-Tetradec-2-enoyl-CoA. Tetradecanoyl-CoA + FAD <=> trans-Tetradec-2-enoyl-CoA + FADH2 (R03990, EC 1.3.8.7). Catalysed by acyl-CoA dehydrogenase: RL4596, pRL100145, pRL100376.
(6) trans-Tetradec-2-enoyl-CoA <=> (S)-3-Hydroxytetradecanoyl-CoA. (S)-3-Hydroxytetradecanoyl-CoA <=> trans-Tetradec-2-enoyl-CoA + H2O (R04740, EC 4.2.1.17). Catalysed by enoyl-CoA hydratase: RL0373; 3-hydroxyacyl-CoA dehydrogenase / enoyl-CoA hydratase / 3-hydroxybutyryl-CoA epimerase: RL0594.
(7) (S)-3-Hydroxytetradecanoyl-CoA <=> 3-Oxotetradecanoyl-CoA. (S)-3-Hydroxytetradecanoyl-CoA + NAD+ <=> 3-Oxotetradecanoyl-CoA + NADH (R04739, EC 1.1.1.35). Catalysed by 3-hydroxyacyl-CoA dehydrogenase / enoyl-CoA hydratase / 3-hydroxybutyryl-CoA epimerase: RL0594.
(8) 3-Oxotetradecanoyl-CoA <=> Lauroyl-CoA + Acetyl-CoA. Reaction R03858. No gene is listed for this step.
(9) Lauroyl-CoA => 2-trans-Dodecenoyl-CoA. Lauroyl-CoA + FAD <=> 2-trans-Dodecenoyl-CoA + FADH2 (R03857, EC 1.3.8.7). Catalysed by acyl-CoA dehydrogenase: RL4596, pRL100145, pRL100376.
(10) 2-trans-Dodecenoyl-CoA <=> (S)-3-Hydroxydodecanoyl-CoA. (S)-3-Hydroxydodecanoyl-CoA <=> 2-trans-Dodecenoyl-CoA + H2O (R04170, EC 4.2.1.17). Catalysed by enoyl-CoA hydratase: RL0373; 3-hydroxyacyl-CoA dehydrogenase / enoyl-CoA hydratase / 3-hydroxybutyryl-CoA epimerase: RL0594.
(11) (S)-3-Hydroxydodecanoyl-CoA <=> 3-Oxododecanoyl-CoA. (S)-3-Hydroxydodecanoyl-CoA + NAD+ <=> 3-Oxododecanoyl-CoA + NADH + H+ (R04741, EC 1.1.1.35). Catalysed by 3-hydroxyacyl-CoA dehydrogenase / enoyl-CoA hydratase / 3-hydroxybutyryl-CoA epimerase: RL0594.
(12) 3-Oxododecanoyl-CoA <=> Decanoyl-CoA + Acetyl-CoA. Reaction R04742. No gene is listed for this step.
(13) Decanoyl-CoA => trans-Dec-2-enoyl-CoA. Decanoyl-CoA + FAD <=> trans-Dec-2-enoyl-CoA + FADH2 (R04754, EC 1.3.8.7). Catalysed by acyl-CoA dehydrogenase: RL4596, pRL100145, pRL100376.
(14) trans-Dec-2-enoyl-CoA <=> (S)-Hydroxydecanoyl-CoA. (S)-Hydroxydecanoyl-CoA <=> trans-Dec-2-enoyl-CoA + H2O (R04744, EC 4.2.1.17). Catalysed by enoyl-CoA hydratase: RL0373; 3-hydroxyacyl-CoA dehydrogenase / enoyl-CoA hydratase / 3-hydroxybutyryl-CoA epimerase: RL0594.
(15) (S)-Hydroxydecanoyl-CoA <=> 3-Oxodecanoyl-CoA. Reaction R04743. No gene is listed for this step.
(16) 3-Oxodecanoyl-CoA <=> Octanoyl-CoA + Acetyl-CoA. Reaction R03778. No gene is listed for this step.
(17) Octanoyl-CoA => trans-Oct-2-enoyl-CoA. Octanoyl-CoA + FAD <=> trans-Oct-2-enoyl-CoA + FADH2 (R03777, EC 1.3.8.7). Catalysed by acyl-CoA dehydrogenase: RL4596, pRL100145, pRL100376.
(18) trans-Oct-2-enoyl-CoA <=> (S)-3-Hydroxyoctanoyl-CoA. (S)-3-Hydroxyoctanoyl-CoA <=> trans-Oct-2-enoyl-CoA + H2O (R04746, EC 4.2.1.17). Catalysed by enoyl-CoA hydratase: RL0373; 3-hydroxyacyl-CoA dehydrogenase / enoyl-CoA hydratase / 3-hydroxybutyryl-CoA epimerase: RL0594.
(19) (S)-3-Hydroxyoctanoyl-CoA <=> 3-Oxooctanoyl-CoA. (S)-3-Hydroxyoctanoyl-CoA + NAD+ <=> 3-Oxooctanoyl-CoA + NADH + H+ (R04745, EC 1.1.1.35). Catalysed by 3-hydroxyacyl-CoA dehydrogenase / enoyl-CoA hydratase / 3-hydroxybutyryl-CoA epimerase: RL0594.
(20) 3-Oxooctanoyl-CoA <=> Hexanoyl-CoA + Acetyl-CoA. Reaction R04747. No gene is listed for this step.
(21) Hexanoyl-CoA => trans-Hex-2-enoyl-CoA. Hexanoyl-CoA + FAD <=> trans-Hex-2-enoyl-CoA + FADH2 (R04751, EC 1.3.8.1, 1.3.8.7). Catalysed by butyryl-CoA dehydrogenase: pRL100302; acyl-CoA dehydrogenase: RL4596, pRL100145, pRL100376.
(22) trans-Hex-2-enoyl-CoA <=> (S)-Hydroxyhexanoyl-CoA. (S)-Hydroxyhexanoyl-CoA <=> trans-Hex-2-enoyl-CoA + H2O (R04749, EC 4.2.1.17). Catalysed by enoyl-CoA hydratase: RL0373; 3-hydroxyacyl-CoA dehydrogenase / enoyl-CoA hydratase / 3-hydroxybutyryl-CoA epimerase: RL0594.
(23) (S)-Hydroxyhexanoyl-CoA <=> 3-Oxohexanoyl-CoA. (S)-Hydroxyhexanoyl-CoA + NAD+ <=> 3-Oxohexanoyl-CoA + NADH + H+ (R04748, EC 1.1.1.35). Catalysed by 3-hydroxyacyl-CoA dehydrogenase / enoyl-CoA hydratase / 3-hydroxybutyryl-CoA epimerase: RL0594.
(24) 3-Oxohexanoyl-CoA <=> Butanoyl-CoA + Acetyl-CoA. Acetyl-CoA + Butanoyl-CoA <=> CoA + 3-Oxohexanoyl-CoA (R01177, EC 2.3.1.9). Catalysed by acetyl-CoA C-acetyltransferase: phaA (RL4621), pRL120369, pRL100301, RL0592.
(25) Butanoyl-CoA => Crotonoyl-CoA. Butanoyl-CoA + FAD <=> FADH2 + Crotonoyl-CoA (R01175, EC 1.3.8.1, 1.3.8.7). Catalysed by butyryl-CoA dehydrogenase: pRL100302; acyl-CoA dehydrogenase: RL4596, pRL100145, pRL100376.
(26) Crotonoyl-CoA <=> (S)-3-Hydroxybutanoyl-CoA. (S)-3-Hydroxybutanoyl-CoA <=> Crotonoyl-CoA + H2O (R03026, EC 4.2.1.17). Catalysed by enoyl-CoA hydratase: RL0373; 3-hydroxyacyl-CoA dehydrogenase / enoyl-CoA hydratase / 3-hydroxybutyryl-CoA epimerase: RL0594.
(27) (S)-3-Hydroxybutanoyl-CoA <=> Acetoacetyl-CoA. (S)-3-Hydroxybutanoyl-CoA + NAD+ <=> Acetoacetyl-CoA + NADH + H+ (R01975, EC 1.1.1.35). Catalysed by 3-hydroxyacyl-CoA dehydrogenase / enoyl-CoA hydratase / 3-hydroxybutyryl-CoA epimerase: RL0594.
(28) Acetoacetyl-CoA <=> Acetyl-CoA. 2 Acetyl-CoA <=> CoA + Acetoacetyl-CoA (R00238, EC 2.3.1.9). Catalysed by acetyl-CoA C-acetyltransferase: phaA, pRL120369, pRL100301, RL0592.

Further reactions:
- Hexadecanoic acid <=> Palmitoyl-CoA. ATP + Hexadecanoic acid + CoA <=> AMP + Palmitoyl-CoA + Diphosphate (R01280, EC 6.2.1.3). Catalysed by long-chain-fatty-acid---CoA ligase: fadD (RL0505).
- (S)-3-Hydroxybutanoyl-CoA <=> (R)-3-Hydroxybutanoyl-CoA (R03276, EC 5.1.2.3). Catalysed by 3-hydroxyacyl-CoA dehydrogenase / enoyl-CoA hydratase / 3-hydroxybutyryl-CoA epimerase: RL0594.
- Acyl-carrier protein + Long-chain fatty acid <=> Long-chain acyl-[acyl-carrier protein]. ATP + Long-chain fatty acid + Acyl-carrier protein <=> AMP + Diphosphate + Long-chain acyl-[acyl-carrier protein] (R01406, EC 6.2.1.20). Catalysed by acyl-[acyl-carrier-protein]-phospholipid O-acyltransferase / long-chain-fatty-acid--[acyl-carrier-protein] ligase: RL1108.
- Glutaryl-CoA => Crotonoyl-CoA. Glutaryl-CoA + FAD <=> FADH2 + Crotonoyl-CoA + CO2 (R02487, EC 1.3.8.6). Catalysed by glutaryl-CoA dehydrogenase: pRL110386.
- Primary alcohol <=> Aldehyde. Primary alcohol + NAD+ <=> Aldehyde + NADH + H+ (R00623, EC 1.1.1.1). Catalysed by alcohol dehydrogenase: RL1325, RL2813, pRL120042; S-(hydroxymethyl)glutathione dehydrogenase / alcohol dehydrogenase: adhI (pRL120524); alcohol dehydrogenase, propanol-preferring: adhA (pRL90027), RL0310, adh (RL1876).
- Aldehyde <=> Fatty acid. Aldehyde + NAD+ + H2O <=> Fatty acid + NADH + H+ (R00631, EC 1.2.1.3). Catalysed by aldehyde dehydrogenase (NAD+): RL2745, pRL120630, pRL110154.
- Oxidized rubredoxin => Reduced rubredoxin. 2 Reduced rubredoxin + NAD+ + H+ <=> 2 Oxidized rubredoxin + NADH (R02000, EC 1.18.1.3). Catalysed by 3-phenylpropionate/trans-cinnamate dioxygenase ferredoxin reductase component: pRL110620, RL1498.

Modules complete in this genome:
- beta-Oxidation, acyl-CoA synthesis (M00086)
